CDP-diacylglycerol biosynthesis in Microbulbifer donghaiensis

Class: Phospholipid metabolism. Proteins placed by automatic annotation (unreviewed entries).

Sub-pathway: CDP-diacylglycerol from sn-glycerol 3-phosphate
Step 3 of 3: phosphatidate cytidylyltransferase (EC 2.7.7.41). Genes: SAMN04487965_0785 (A0A1M4WVJ0)
  a 1,2-diacyl-sn-glycero-3-phosphate + CTP + H(+) = a CDP-1,2-diacyl-sn-glycerol + diphosphate [RHEA:16229]
